# Glycerolipid metabolism - Phasianus colchicus (Ring-necked pheasant)
KEGG pathway pcoc00561
Organism: Phasianus colchicus (Ring-necked pheasant) (Eukaryotes > Animals > Birds > Galliformes)
Projected from a reference pathway through KEGG orthologs, so not all of it need apply to this organism.
Class: Metabolism > Lipid metabolism

Triacylglycerol biosynthesis (module M00089, complete in this genome)
(1) sn-Glycerol 3-phosphate => 1-Acyl-sn-glycerol 3-phosphate. sn-Glycerol 3-phosphate + Acyl-CoA <=> 1-Acyl-sn-glycerol 3-phosphate + CoA (R00851, EC 2.3.1.15). Catalysed by glycerol-3-phosphate O-acyltransferase 1/2: GPAT2 (116231341), GPAM (116231621); glycerol-3-phosphate O-acyltransferase 3/4: 116231120, 116231121, GPAT4 (116234513).
(2) 1-Acyl-sn-glycerol 3-phosphate => Phosphatidate. Phosphatidate + CoA <=> 1-Acyl-sn-glycerol 3-phosphate + Acyl-CoA (R02241, EC 2.3.1.51). Catalysed by lysophosphatidate acyltransferase: 116228225, 116233835, AGPAT2 (116234323); lysocardiolipin and lysophospholipid acyltransferase: LCLAT1 (116232339); lysophospholipid acyltransferase 1/2: MBOAT1 (116239898), MBOAT2 (116240803); lysophosphatidic acid acyltransferase / lysophosphatidylinositol acyltransferase: AGPAT3 (116229874), AGPAT4 (116242081); lysophosphatidiate acyltransferase: AGPAT5 (116240776).
(3) Phosphatidate => 1,2-Diacyl-sn-glycerol. Phosphatidate + H2O <=> 1,2-Diacyl-sn-glycerol + Orthophosphate (R02239, EC 3.1.3.4). Catalysed by phospholipid phosphatase: PLPP3 (116235210), PLPP2 (116236157), PLPP1 (116239412); phosphatidate phosphatase LPIN: LPIN2 (116226178), LPIN1 (116240397); diacylglycerol diphosphate phosphatase / phosphatidate phosphatase: PLPP4 (116231567), PLPP5 (116234534).
(4) 1,2-Diacyl-sn-glycerol => Triacylglycerol. Triacylglycerol + CoA <=> 1,2-Diacyl-sn-glycerol + Acyl-CoA (R02251, EC 2.3.1.20). Catalysed by diacylglycerol O-acyltransferase 2: 116229501, DGAT2 (116237128).

Acylglycerol degradation (module M00098, complete in this genome)
(1) Triacylglycerol => 1,2-Diacyl-sn-glycerol. Triacylglycerol + H2O <=> 1,2-Diacyl-sn-glycerol + Fatty acid (R02250, EC 3.1.1.3). Catalysed by bile salt-stimulated lipase: CEL (116234076); pancreatic triacylglycerol lipase: 116231489; pancreatic lipase-related protein 3: 116231491, 116231788; patatin-like phospholipase domain-containing protein 2: 116231444, PNPLA2 (116239020); hepatic triacylglycerol lipase: LIPC (116244653); endothelial lipase: LIPG (116231379).
(2) 1,2-Diacyl-sn-glycerol => 1-Acylglycerol. 1,2-Diacyl-sn-glycerol + H2O <=> 1-Acylglycerol + Fatty acid (R02687, EC 3.1.1.3). Catalysed by bile salt-stimulated lipase: CEL; pancreatic triacylglycerol lipase: 116231489; pancreatic lipase-related protein 3: 116231491, 116231788; patatin-like phospholipase domain-containing protein 2: 116231444, PNPLA2; hepatic triacylglycerol lipase: LIPC; endothelial lipase: LIPG.
(3) 1-Acylglycerol => Glycerol. 1-Acylglycerol + H2O <=> Glycerol + Fatty acid (R01351, EC 3.1.1.23). Catalysed by acylglycerol lipase: MGLL (116238148).

Further reactions
* Glycerol => sn-Glycerol 3-phosphate. ATP + Glycerol <=> ADP + sn-Glycerol 3-phosphate (R00847, EC 2.7.1.30). Catalysed by glycerol kinase: GK (116232726).
* 1-Acylglycerol => 1-Acyl-sn-glycerol 3-phosphate. ATP + 1-Acylglycerol <=> ADP + 1-Acyl-sn-glycerol 3-phosphate (R02757, EC 2.7.1.94). Catalysed by acylglycerol kinase: AGK (116226821).
* 1-Acylglycerol => 1,2-Diacyl-sn-glycerol. Acyl-CoA + 1-Acylglycerol <=> CoA + 1,2-Diacyl-sn-glycerol (R03755, EC 2.3.1.22). Catalysed by 2-acylglycerol O-acyltransferase 2: MOGAT2 (116237151); 2-acylglycerol O-acyltransferase 1: MOGAT1 (116230929).
* 1,2-Diacyl-sn-glycerol => Phosphatidate. ATP + 1,2-Diacyl-sn-glycerol <=> ADP + Phosphatidate (R02240, EC 2.7.1.107). Catalysed by diacylglycerol kinase (ATP): DGKI (116226825), DGKB (116226988), DGKZ (116229172), DGKK (116229545), DGKG (116230972), DGKE (116232422), DGKD (116236370), DGKA (116239265), DGKQ (116239445), DGKH (116244093).
* Digalactosyl-diacylglycerol => 1,2-Diacyl-3-beta-D-galactosyl-sn-glycerol. Digalactosyl-diacylglycerol + H2O <=> 1,2-Diacyl-3-beta-D-galactosyl-sn-glycerol + D-Galactose (R04470, EC 3.2.1.22). Catalysed by alpha-galactosidase: GLA (116229563).
* Triacylglycerol => Fatty acid + 1,2-Diacyl-sn-glycerol. Glycerol + Fatty acid <=> Triacylglycerol (R01350, EC 3.1.1.34). Catalysed by lipoprotein lipase: LPL (116238184).
* 1-Acylglycerol => 1,2-Diacyl-sn-glycerol. 2,3-Dehydroacyl-CoA + 1-Acylglycerol <=> CoA + 1,2-Diacyl-sn-glycerol (R03756, EC 2.3.1.22). Catalysed by 2-acylglycerol O-acyltransferase 2: MOGAT2; 2-acylglycerol O-acyltransferase 1: MOGAT1.
* Glycerone => Glycerone phosphate. ATP + Glycerone <=> ADP + Glycerone phosphate (R01011, EC 2.7.1.29). Catalysed by triose/dihydroxyacetone kinase / FAD-AMP lyase (cyclizing): TKFC (116243027).
* Glycerol <=> D-Glyceraldehyde. Glycerol + NAD+ <=> D-Glyceraldehyde + NADH + H+ (R01036, EC 1.1.1.21). Catalysed by aldehyde reductase: AKR1B1 (116226880), 116226881, 116226886.
* D-Glyceraldehyde <=> D-Glycerate. D-Glyceraldehyde + NAD+ + H2O <=> D-Glycerate + NADH + H+ (R01752, EC 1.2.1.3). Catalysed by aldehyde dehydrogenase (NAD+): ALDH3A2 (116227997), ALDH2 (116228584); aldehyde dehydrogenase family 9 member A1: ALDH9A1 (116230466); aldehyde dehydrogenase family 7 member A1: ALDH7A1 (116226072).
* D-Glycerate => 2-Phospho-D-glycerate. D-Glycerate + ATP <=> 2-Phospho-D-glycerate + ADP (R08572, EC 2.7.1.165). Catalysed by glycerate 2-kinase: GLYCTK (116241057).
* Glycerol <=> D-Glyceraldehyde. Glycerol + NADP+ <=> D-Glyceraldehyde + NADPH + H+ (R01041, EC 1.1.1.2, 1.1.1.21). Catalysed by alcohol dehydrogenase (NADP+): AKR1A1 (116234123); aldehyde reductase: AKR1B1, 116226881, 116226886.

Modules complete in this genome
* Acylglycerol degradation (M00098)
* Triacylglycerol biosynthesis (M00089)
